1,6-anhydro-N-acetylmuramate degradation in Legionella sainthelensi

Class: Amino-sugar metabolism. Proteins placed by automatic annotation (unreviewed entries).

Member: anhydro-N-acetylmuramic acid kinase (EC 2.7.1.170). Genes: anmK (CAB17_14730, A0A2H5FNR6)
  1,6-anhydro-N-acetyl-beta-muramate + ATP + H2O = N-acetyl-D-muramate 6-phosphate + ADP + H(+) [RHEA:24952]
